Cyanoamino acid metabolism - Stenotrophomonas geniculata
KEGG pathway sgen00460
Organism: Stenotrophomonas geniculata (Prokaryotes > Bacteria > other Gammaproteobacteria > Stenotrophomonas)
Derived from the reference map by orthology, which does not show that the pathway is active here.
Class: Metabolism > Metabolism of other amino acids

## Reactions
- L-Asparagine => L-Aspartate. L-Asparagine + H2O <=> L-Aspartate + Ammonia (R00485, EC 3.5.1.1). Catalysed by L-asparaginase: RKE57_03460; L-asparaginase / beta-aspartyl-peptidase: RKE57_03555.
- 3-Cyano-L-alanine => gamma-Glutamyl-beta-cyanoalanine. 3-Cyano-L-alanine + L-Glutamate <=> gamma-Glutamyl-beta-cyanoalanine + H2O (R03970, EC 2.3.2.2). Catalysed by gamma-glutamyltranspeptidase / glutathione hydrolase: ggt (RKE57_08330), ggt (RKE57_17350).
- 3-Aminopropiononitrile => gamma-Glutamyl-beta-aminopropiononitrile. 3-Aminopropiononitrile + L-Glutamate <=> gamma-Glutamyl-beta-aminopropiononitrile + H2O (R03971, EC 2.3.2.2). Catalysed by gamma-glutamyltranspeptidase / glutathione hydrolase: ggt.
- Dhurrin => (S)-4-Hydroxymandelonitrile. Dhurrin + H2O <=> (S)-4-Hydroxymandelonitrile + beta-D-Glucose (R10035, EC 3.2.1.21). Catalysed by beta-glucosidase: RKE57_01560, RKE57_10945, RKE57_10970, RKE57_12565.
- Glycine <=> L-Serine. 5,10-Methylenetetrahydrofolate + Glycine + H2O <=> Tetrahydrofolate + L-Serine (R00945, EC 2.1.2.1). Catalysed by glycine hydroxymethyltransferase: glyA (RKE57_02705).
- Prunasin => Mandelonitrile. Prunasin + H2O <=> Mandelonitrile + D-Glucose (R02558, EC 3.2.1.21). Catalysed by beta-glucosidase: RKE57_01560, RKE57_10945, RKE57_10970, RKE57_12565.
- Amygdalin => Prunasin. Prunasin + D-Glucose <=> Amygdalin + H2O (R02985, EC 3.2.1.21). Catalysed by beta-glucosidase: RKE57_01560, RKE57_10945, RKE57_10970, RKE57_12565.
- Lotaustralin => (2R)-2-Hydroxy-2-methylbutanenitrile. Lotaustralin + H2O <=> (2R)-2-Hydroxy-2-methylbutanenitrile + beta-D-Glucose (R10039, EC 3.2.1.21). Catalysed by beta-glucosidase: RKE57_01560, RKE57_10945, RKE57_10970, RKE57_12565.
- Linamarin => Acetone cyanohydrin. Linamarin + H2O <=> Acetone cyanohydrin + beta-D-Glucose (R10040, EC 3.2.1.21). Catalysed by beta-glucosidase: RKE57_01560, RKE57_10945, RKE57_10970, RKE57_12565.
